A KEGG organism pathway
Organism: Thermobifida fusca (Prokaryotes > Bacteria > Actinomycetota > Thermobifida)
Projected from a reference pathway through KEGG orthologs, so not all of it need apply to this organism.

[Reactions]
  1-Hydroxymethylnaphthalene => 1-Naphthaldehyde. 1-Hydroxymethylnaphthalene + NAD+ <=> 1-Naphthaldehyde + NADH + H+ (R06917, EC 1.1.1.1). Catalysed by S-(hydroxymethyl)glutathione dehydrogenase / alcohol dehydrogenase: Tfu_1270, Tfu_1775; alcohol dehydrogenase, propanol-preferring: Tfu_1489, Tfu_2771.
  (2-Naphthyl)methanol => 2-Naphthaldehyde. (2-Naphthyl)methanol + NAD+ <=> 2-Naphthaldehyde + NADH + H+ (R06927, EC 1.1.1.1). Catalysed by S-(hydroxymethyl)glutathione dehydrogenase / alcohol dehydrogenase: Tfu_1270, Tfu_1775; alcohol dehydrogenase, propanol-preferring: Tfu_1489, Tfu_2771.

Name of this pathway: Naphthalene degradation - Thermobifida fusca
KEGG pathway tfu00626
Class: Metabolism > Xenobiotics biodegradation and metabolism
